L-leucine biosynthesis in Ferrimicrobium acidiphilum DSM 19497

Class: Amino-acid biosynthesis. Proteins placed by automatic annotation (unreviewed entries).

Sub-pathway: L-leucine from 3-methyl-2-oxobutanoate
Step 1 of 4: 2-isopropylmalate synthase (EC 2.3.3.13). Genes: leuA1 (FEAC_05970, A0A0D8FWY0)
  3-methyl-2-oxobutanoate + acetyl-CoA + H2O = (2S)-2-isopropylmalate + CoA + H(+) [RHEA:21524]
Step 2 of 4: 3-isopropylmalate dehydratase (EC 4.2.1.33). Genes: leuD (FEAC_06010, A0A0D8FW18), leuC (FEAC_06020, A0A0D8FWY7)
  (2R,3S)-3-isopropylmalate = (2S)-2-isopropylmalate [RHEA:32287]
Step 4 of 4: branched-chain-amino-acid transaminase (EC 2.6.1.42). Genes: ilvE2 (FEAC_06050, A0A0D8FYL4)
  L-valine + 2-oxoglutarate = 3-methyl-2-oxobutanoate + L-glutamate [RHEA:24813]
  L-leucine + 2-oxoglutarate = 4-methyl-2-oxopentanoate + L-glutamate [RHEA:18321]
  L-isoleucine + 2-oxoglutarate = (S)-3-methyl-2-oxopentanoate + L-glutamate [RHEA:24801]
